DTTP biosynthesis in Strigamia maritima

Class: Pyrimidine metabolism. Proteins placed by automatic annotation (unreviewed entries).

Member: thymidylate synthase (EC 2.1.1.45). Genes: SMAR001709 (T1IL89), SMAR014145 (T1JJW5)
  dUMP + (6R)-5,10-methylene-5,6,7,8-tetrahydrofolate = 7,8-dihydrofolate + dTMP [RHEA:12104]
